7-cyano-7-deazaguanine biosynthesis in Sodalis glossinidius str. 'morsitans'

Class: Purine metabolism. Proteins placed by automatic annotation (unreviewed entries).

Member: 6-carboxytetrahydropterin synthase (EC 4.1.2.50). Genes: SG0515 (Q2NVN5)
  7,8-dihydroneopterin 3'-triphosphate + H2O = 6-carboxy-5,6,7,8-tetrahydropterin + triphosphate + acetaldehyde + 2 H(+) [RHEA:27966]
Member: 7-carboxy-7-deazaguanine synthase (EC 4.3.99.3). Genes: queE (SG0514, Q2NVN6)
  6-carboxy-5,6,7,8-tetrahydropterin + H(+) = 7-carboxy-7-carbaguanine + NH4(+) [RHEA:27974]
